7,8-dihydroneopterin triphosphate biosynthesis in Aeromonas salmonicida subsp. pectinolytica 34mel

Class: Cofactor biosynthesis. Proteins placed by automatic annotation (unreviewed entries).

Sub-pathway: 7,8-dihydroneopterin triphosphate from GTP
Step 1 of 1: GTP cyclohydrolase I (EC 3.5.4.16). Genes: folE (Asalp_17560, T0PTT8)
  GTP + H2O = 7,8-dihydroneopterin 3'-triphosphate + formate + H(+) [RHEA:17473]
